MapMan bin: External stimuli response > light > red/far red light > substrate adaptor module of CUL4-DDB1 ubiquitin ligase complex > regulator component SPA
Species: Daucus carota
Database: MapMan bin assignment (PLAZA 5.0)
Identifier: 26.1.1.3.2
Parent bin: External stimuli response > light > red/far red light > substrate adaptor module of CUL4-DDB1 ubiquitin ligase complex

Genes assigned to this bin (2):
- DCAR_006863
- DCAR_008540
